# Novobiocin biosynthesis - Cellvibrio japonicus
KEGG pathway cja00401
Organism: Cellvibrio japonicus (Prokaryotes > Bacteria > other Gammaproteobacteria > Cellvibrio)
Projected from a reference pathway through KEGG orthologs, so not all of it need apply to this organism.
Class: Metabolism > Biosynthesis of other secondary metabolites

[Reactions]
  L-Tyrosine <=> 3-(4-Hydroxyphenyl)pyruvate. L-Tyrosine + 2-Oxoglutarate <=> 3-(4-Hydroxyphenyl)pyruvate + L-Glutamate (R00734, EC 2.6.1.1, 2.6.1.9). Catalysed by aspartate aminotransferase: maspC (CJA_2895); histidinol-phosphate aminotransferase: hisC (CJA_2901).
